Transport, Inner Membrane in Pleomorphomonas oryzae DSM 16300 (part 2 of 2)
Subsystem of EMBL GEMs Pleomorphomonas oryzae DSM 16300, a genome-scale metabolic model of Pleomorphomonas oryzae DSM 16300. It holds 176 reactions and 143 genes.
The model file names no subsystems; reactions are grouped by the subsystem or pathway that their identifiers have in BiGG, VMH, KEGG or MetaCyc, so a group may be only a fragment of its pathway.

96. Oxaloacetate transport via proton symport 2 H  periplasm (OAAt2_2pp)
   2 H+ [periplasm] + Oxaloacetate [periplasm] -> 2 H+ [cytosol] + Oxaloacetate [cytosol]

97. Orotate transport via proton symport (2 H) (periplasm) (OROTt2_2pp)
   2 H+ [periplasm] + Orotate [periplasm] -> 2 H+ [cytosol] + Orotate [cytosol]
   Genes: WP_036837961.1

98. Phosphatidate transport via ABC system (n-C12:0, periplasm) (PA120abcpp)
   ATP [cytosol] + H2O [cytosol] + 1,2-didodecanoyl-sn-glycerol 3-phosphate [cytosol] -> ADP [cytosol] + H+ [cytosol] + Phosphate [cytosol] + 1,2-didodecanoyl-sn-glycerol 3-phosphate [periplasm]
   Genes: WP_026789834.1 or WP_084633229.1

99. Phosphatidate transport via ABC system (n-C14:0, periplasm) (PA140abcpp)
   ATP [cytosol] + H2O [cytosol] + 1,2-ditetradecanoyl-sn-glycerol 3-phosphate [cytosol] -> ADP [cytosol] + H+ [cytosol] + Phosphate [cytosol] + 1,2-ditetradecanoyl-sn-glycerol 3-phosphate [periplasm]
   Genes: WP_026789834.1 or WP_084633229.1

100. Phosphatidate transport via ABC system (n-C14:1, periplasm) (PA141abcpp)
   ATP [cytosol] + H2O [cytosol] + 1,2-ditetradec-7-enoyl-sn-glycerol 3-phosphate [cytosol] -> ADP [cytosol] + H+ [cytosol] + Phosphate [cytosol] + 1,2-ditetradec-7-enoyl-sn-glycerol 3-phosphate [periplasm]
   Genes: WP_026789834.1 or WP_084633229.1

101. Phosphatidate transport via ABC system (n-C16:0, periplasm) (PA160abcpp)
   ATP [cytosol] + H2O [cytosol] + 1,2-dihexadecanoyl-sn-glycerol 3-phosphate [cytosol] -> ADP [cytosol] + H+ [cytosol] + Phosphate [cytosol] + 1,2-dihexadecanoyl-sn-glycerol 3-phosphate [periplasm]
   Genes: WP_026789834.1 or WP_084633229.1

102. Phosphatidate transport via ABC system (n-C16:1, periplasm) (PA161abcpp)
   ATP [cytosol] + H2O [cytosol] + 1,2-dihexadec-9-enoyl-sn-glycerol 3-phosphate [cytosol] -> ADP [cytosol] + H+ [cytosol] + Phosphate [cytosol] + 1,2-dihexadec-9-enoyl-sn-glycerol 3-phosphate [periplasm]
   Genes: WP_026789834.1 or WP_084633229.1

103. Phosphatidate transport via ABC system (n-C18:0, periplasm) (PA180abcpp)
   ATP [cytosol] + H2O [cytosol] + 1,2-dioctadecanoyl-sn-glycerol 3-phosphate [cytosol] -> ADP [cytosol] + H+ [cytosol] + Phosphate [cytosol] + 1,2-dioctadecanoyl-sn-glycerol 3-phosphate [periplasm]
   Genes: WP_026789834.1 or WP_084633229.1

104. Phosphatidate transport via ABC system (n-C18:1, periplasm) (PA181abcpp)
   ATP [cytosol] + H2O [cytosol] + 1,2-dioctadec-11-enoyl-sn-glycerol 3-phosphate [cytosol] -> ADP [cytosol] + H+ [cytosol] + Phosphate [cytosol] + 1,2-dioctadec-11-enoyl-sn-glycerol 3-phosphate [periplasm]
   Genes: WP_026789834.1 or WP_084633229.1

105. Phenylacetic acid transport via sodium symport MSF (PACt3)
   Sodium [periplasm] + Phenylacetic acid [periplasm] <-> Sodium [cytosol] + Phenylacetic acid [cytosol]

106. Phosphatidylethanolamine transport via ABC system (n-C12:0, periplasm) (PE120abcpp)
   ATP [cytosol] + H2O [cytosol] + Phosphatidylethanolamine (didodecanoyl, n-C12:0) [cytosol] -> ADP [cytosol] + H+ [cytosol] + Phosphate [cytosol] + Phosphatidylethanolamine (didodecanoyl, n-C12:0) [periplasm]
   Genes: WP_026789834.1 or WP_084633229.1

107. Phosphatidylethanolamine transport via ABC system (n-C14:0, periplasm) (PE140abcpp)
   ATP [cytosol] + H2O [cytosol] + Phosphatidylethanolamine (ditetradecanoyl, n-C14:0) [cytosol] -> ADP [cytosol] + H+ [cytosol] + Phosphate [cytosol] + Phosphatidylethanolamine (ditetradecanoyl, n-C14:0) [periplasm]
   Genes: WP_026789834.1 or WP_084633229.1

108. Phosphatidylethanolamine transport via ABC system (n-C14:1, periplasm) (PE141abcpp)
   ATP [cytosol] + H2O [cytosol] + Phosphatidylethanolamine (ditetradec-7-enoyl, n-C14:1) [cytosol] -> ADP [cytosol] + H+ [cytosol] + Phosphate [cytosol] + Phosphatidylethanolamine (ditetradec-7-enoyl, n-C14:1) [periplasm]
   Genes: WP_026789834.1 or WP_084633229.1

109. Phosphatidylethanolamine transport via ABC system (n-C16:0, periplasm) (PE160abcpp)
   ATP [cytosol] + H2O [cytosol] + Phosphatidylethanolamine (dihexadecanoyl, n-C16:0) [cytosol] -> ADP [cytosol] + H+ [cytosol] + Phosphate [cytosol] + Phosphatidylethanolamine (dihexadecanoyl, n-C16:0) [periplasm]
   Genes: WP_026789834.1 or WP_084633229.1

110. Phosphatidylethanolamine transport via ABC system (n-C16:1, periplasm) (PE161abcpp)
   ATP [cytosol] + H2O [cytosol] + Phosphatidylethanolamine (dihexadec-9enoyl, n-C16:1) [cytosol] -> ADP [cytosol] + H+ [cytosol] + Phosphate [cytosol] + Phosphatidylethanolamine (dihexadec-9enoyl, n-C16:1) [periplasm]
   Genes: WP_026789834.1 or WP_084633229.1

111. Phosphatidylethanolamine transport via ABC system (n-C18:0, periplasm) (PE180abcpp)
   ATP [cytosol] + H2O [cytosol] + Phosphatidylethanolamine (dioctadecanoyl, n-C18:0) [cytosol] -> ADP [cytosol] + H+ [cytosol] + Phosphate [cytosol] + Phosphatidylethanolamine (dioctadecanoyl, n-C18:0) [periplasm]
   Genes: WP_026789834.1 or WP_084633229.1

112. Phosphatidylethanolamine transport via ABC system (n-C18:1, periplasm) (PE181abcpp)
   ATP [cytosol] + H2O [cytosol] + Phosphatidylethanolamine (dioctadec-11-enoyl, n-C18:1) [cytosol] -> ADP [cytosol] + H+ [cytosol] + Phosphate [cytosol] + Phosphatidylethanolamine (dioctadec-11-enoyl, n-C18:1) [periplasm]
   Genes: WP_026789834.1 or WP_084633229.1

113. Phosphatidylglycerol transport via ABC system (n-C12:0, periplasm) (PG120abcpp)
   ATP [cytosol] + H2O [cytosol] + Phosphatidylglycerol (didodecanoyl, n-C12:0) [cytosol] -> ADP [cytosol] + H+ [cytosol] + Phosphate [cytosol] + Phosphatidylglycerol (didodecanoyl, n-C12:0) [periplasm]
   Genes: WP_026789834.1 or WP_084633229.1

114. Phosphatidylglycerol transport via ABC system (n-C14:0, periplasm) (PG140abcpp)
   ATP [cytosol] + H2O [cytosol] + Phosphatidylglycerol (ditetradecanoyl, n-C14:0) [cytosol] -> ADP [cytosol] + H+ [cytosol] + Phosphate [cytosol] + Phosphatidylglycerol (ditetradecanoyl, n-C14:0) [periplasm]
   Genes: WP_026789834.1 or WP_084633229.1

115. Phosphatidylglycerol transport via ABC system (n-C14:1, periplasm) (PG141abcpp)
   ATP [cytosol] + H2O [cytosol] + Phosphatidylglycerol (ditetradec-7-enoyl, n-C14:1) [cytosol] -> ADP [cytosol] + H+ [cytosol] + Phosphate [cytosol] + Phosphatidylglycerol (ditetradec-7-enoyl, n-C14:1) [periplasm]
   Genes: WP_026789834.1 or WP_084633229.1

116. Phosphatidylglycerol transport via ABC system (n-C16:0, periplasm) (PG160abcpp)
   ATP [cytosol] + H2O [cytosol] + Phosphatidylglycerol (dihexadecanoyl, n-C16:0) [cytosol] -> ADP [cytosol] + H+ [cytosol] + Phosphate [cytosol] + Phosphatidylglycerol (dihexadecanoyl, n-C16:0) [periplasm]
   Genes: WP_026789834.1 or WP_084633229.1

117. Phosphatidylglycerol transport via ABC system (n-C16:1, periplasm) (PG161abcpp)
   ATP [cytosol] + H2O [cytosol] + Phosphatidylglycerol (dihexadec-9-enoyl, n-C16:1) [cytosol] -> ADP [cytosol] + H+ [cytosol] + Phosphate [cytosol] + Phosphatidylglycerol (dihexadec-9-enoyl, n-C16:1) [periplasm]
   Genes: WP_026789834.1 or WP_084633229.1

118. Phosphatidylglycerol transport via ABC system (n-C18:0, periplasm) (PG180abcpp)
   ATP [cytosol] + H2O [cytosol] + Phosphatidylglycerol (dioctadecanoyl, n-C18:0) [cytosol] -> ADP [cytosol] + H+ [cytosol] + Phosphate [cytosol] + Phosphatidylglycerol (dioctadecanoyl, n-C18:0) [periplasm]
   Genes: WP_026789834.1 or WP_084633229.1

119. Phosphatidylglycerol transport via ABC system (n-C18:1, periplasm) (PG181abcpp)
   ATP [cytosol] + H2O [cytosol] + Phosphatidylglycerol (dioctadec-11-enoyl, n-C18:1) [cytosol] -> ADP [cytosol] + H+ [cytosol] + Phosphate [cytosol] + Phosphatidylglycerol (dioctadec-11-enoyl, n-C18:1) [periplasm]
   Genes: WP_026789834.1 or WP_084633229.1

120. Phosphatidylglycerophosphate transport via ABC system (n-C12:0, periplasm) (PGP120abcpp)
   ATP [cytosol] + H2O [cytosol] + Phosphatidylglycerophosphate (didodecanoyl, n-C12:0) [cytosol] -> ADP [cytosol] + H+ [cytosol] + Phosphate [cytosol] + Phosphatidylglycerophosphate (didodecanoyl, n-C12:0) [periplasm]
   Genes: WP_026789834.1 or WP_084633229.1

121. Phosphatidylglycerophosphate transport via ABC system (n-C14:0, periplasm) (PGP140abcpp)
   ATP [cytosol] + H2O [cytosol] + Phosphatidylglycerophosphate (ditetradecanoyl, n-C14:0) [cytosol] -> ADP [cytosol] + H+ [cytosol] + Phosphate [cytosol] + Phosphatidylglycerophosphate (ditetradecanoyl, n-C14:0) [periplasm]
   Genes: WP_026789834.1 or WP_084633229.1

122. Phosphatidylglycerophosphate transport via ABC system (n-C14:1, periplasm) (PGP141abcpp)
   ATP [cytosol] + H2O [cytosol] + Phosphatidylglycerophosphate (ditetradec-7-enoyl, n-C14:1) [cytosol] -> ADP [cytosol] + H+ [cytosol] + Phosphate [cytosol] + Phosphatidylglycerophosphate (ditetradec-7-enoyl, n-C14:1) [periplasm]
   Genes: WP_026789834.1 or WP_084633229.1

123. Phosphatidylglycerophosphate transport via ABC system (n-C16:0, periplasm) (PGP160abcpp)
   ATP [cytosol] + H2O [cytosol] + Phosphatidylglycerophosphate (dihexadecanoyl, n-C16:0) [cytosol] -> ADP [cytosol] + H+ [cytosol] + Phosphate [cytosol] + Phosphatidylglycerophosphate (dihexadecanoyl, n-C16:0) [periplasm]
   Genes: WP_026789834.1 or WP_084633229.1

124. Phosphatidylglycerophosphate transport via ABC system (n-C16:1, periplasm) (PGP161abcpp)
   ATP [cytosol] + H2O [cytosol] + Phosphatidylglycerophosphate (dihexadec-9-enoyl, n-C16:1) [cytosol] -> ADP [cytosol] + H+ [cytosol] + Phosphate [cytosol] + Phosphatidylglycerophosphate (dihexadec-9-enoyl, n-C16:1) [periplasm]
   Genes: WP_026789834.1 or WP_084633229.1

125. Phosphatidylglycerophosphate transport via ABC system (n-C18:0, periplasm) (PGP180abcpp)
   ATP [cytosol] + H2O [cytosol] + Phosphatidylglycerophosphate (dioctadecanoyl, n-C18:0) [cytosol] -> ADP [cytosol] + H+ [cytosol] + Phosphate [cytosol] + Phosphatidylglycerophosphate (dioctadecanoyl, n-C18:0) [periplasm]
   Genes: WP_026789834.1 or WP_084633229.1

126. Phosphatidylglycerophosphate transport via ABC system (n-C18:1, periplasm) (PGP181abcpp)
   ATP [cytosol] + H2O [cytosol] + Phosphatidylglycerophosphate (dioctadec-11-enoyl, n-C18:1) [cytosol] -> ADP [cytosol] + H+ [cytosol] + Phosphate [cytosol] + Phosphatidylglycerophosphate (dioctadec-11-enoyl, n-C18:1) [periplasm]
   Genes: WP_026789834.1 or WP_084633229.1

127. L-phenylalanine reversible transport via proton symport (periplasm) (PHEt2rpp)
   H+ [periplasm] + L-Phenylalanine [periplasm] <-> H+ [cytosol] + L-Phenylalanine [cytosol]
   Genes: WP_026790716.1 or WP_026791825.1

128. Inorganic diphosphatase (one proton translocation) (periplasm) (PPA_1pp), EC 3.6.1.1
   H2O [cytosol] + Diphosphate [cytosol] -> 2 Phosphate [cytosol] + H+ [periplasm]
   Genes: WP_026792761.1

129. Na+/Propionate symporter (periplasm) (PPAt4pp)
   Sodium [periplasm] + Propionate (n-C3:0) [periplasm] -> Sodium [cytosol] + Propionate (n-C3:0) [cytosol]

130. 3-phenylpropionate transport via proton symport, reversible (periplasm) (PPPNt2rpp)
   H+ [periplasm] + Phenylpropanoate [periplasm] <-> H+ [cytosol] + Phenylpropanoate [cytosol]
   Genes: WP_026792365.1

131. L-proline transport via ABC system (periplasm) (PROabcpp)
   ATP [cytosol] + H2O [cytosol] + L-Proline [periplasm] -> ADP [cytosol] + H+ [cytosol] + Phosphate [cytosol] + L-Proline [cytosol]
   Genes: (WP_026790037.1 and WP_026790038.1 and WP_026790039.1) or (WP_026791793.1 and WP_026791794.1 and WP_026791795.1 and WP_026791796.1)

132. L-proline reversible transport via proton symport (periplasm) (PROt2rpp)
   H+ [periplasm] + L-Proline [periplasm] <-> H+ [cytosol] + L-Proline [cytosol]
   Genes: WP_026790222.1

133. L-Prolinylglycine (Pro-Gly) transport via ABC system (periplasm) (PROGLYabcpp)
   ATP [cytosol] + H2O [cytosol] + L-Prolinylglycine [periplasm] -> ADP [cytosol] + H+ [cytosol] + Phosphate [cytosol] + L-Prolinylglycine [cytosol]
   Genes: WP_026792347.1 and WP_026792348.1 and WP_026792349.1 and WP_026792350.1 and WP_026792352.1

134. Putrescine transport via ABC system (periplasm) (PTRCabcpp), EC 3.6.3.31
   ATP [cytosol] + H2O [cytosol] + Putrescine [periplasm] -> ADP [cytosol] + H+ [cytosol] + Phosphate [cytosol] + Putrescine [cytosol]
   Genes: WP_026789864.1 or (WP_026789449.1 and WP_026789451.1 and WP_051227982.1 and WP_084632638.1) or (WP_026789529.1 and WP_026789531.1 and WP_026790033.1 and WP_026790615.1) or (WP_026789529.1 and WP_026790033.1 and WP_026790615.1 and WP_026791611.1) or (WP_026789529.1 and WP_026790033.1 and WP_026790846.1 and WP_026791611.1) or (WP_026789707.1 and WP_026789708.1 and WP_026789709.1 and WP_026789710.1) or (WP_026789707.1 and WP_026789708.1 and WP_026789709.1 and WP_026789712.1)

135. Pyridoxamine import (PYDAMtpp)
   Pyridoxamine [periplasm] -> Pyridoxamine [cytosol]

136. D-ribose transport via ABC system (periplasm) (RIBabcpp), EC 3.6.3.17
   ATP [cytosol] + H2O [cytosol] + D-Ribose [periplasm] -> ADP [cytosol] + H+ [cytosol] + Phosphate [cytosol] + D-Ribose [cytosol]
   Genes: WP_026789669.1 or (WP_026790379.1 and WP_026790380.1 and WP_026790381.1) or (WP_026792944.1 and WP_026792945.1 and WP_036840559.1) or (WP_026789433.1 and WP_026790422.1 and WP_026790838.1 and WP_036837997.1) or (WP_026790379.1 and WP_026790380.1 and WP_026790381.1 and WP_026790382.1) or (WP_026790379.1 and WP_026790381.1 and WP_026790382.1 and WP_026792577.1)

137. Salmochelin S4 transport via ABC system periplasm (SALCHS4abcpp)
   ATP [cytosol] + H2O [cytosol] + Salmochelin-S4 [cytosol] -> ADP [cytosol] + H+ [cytosol] + Phosphate [cytosol] + Salmochelin-S4 [periplasm]
   Genes: WP_051228855.1

138. Salicin transport via PEPPyr  periplasm (SALCptspp)
   Phosphoenolpyruvate [cytosol] + Salicin [periplasm] -> Pyruvate [cytosol] + Salicin 6-phosphate [cytosol]

139. L-serine reversible transport via proton symport (periplasm) (SERt2rpp)
   H+ [periplasm] + L-Serine [periplasm] <-> H+ [cytosol] + L-Serine [cytosol]
   Genes: WP_026792277.1

140. Sulfite transport via ABC system (periplasm) (SO3abcpp)
   ATP [cytosol] + H2O [cytosol] + Sulfite [periplasm] -> ADP [cytosol] + H+ [cytosol] + Phosphate [cytosol] + Sulfite [cytosol]
   Genes: WP_026789943.1 and WP_026789944.1 and WP_026789945.1 and WP_051228281.1

141. Sucrose transport via PEP:Pyr  (periplasm) (SUCptspp)
   Phosphoenolpyruvate [cytosol] + Sucrose [periplasm] -> Pyruvate [cytosol] + Sucrose 6-phosphate [cytosol]

142. Sulfoacetate transport via ABC system (periplasm) (SULFACabcpp)
   ATP [cytosol] + H2O [cytosol] + Sulfoacetate [periplasm] -> ADP [cytosol] + H+ [cytosol] + Phosphate [cytosol] + Sulfoacetate [cytosol]
   Genes: WP_026789354.1 and WP_026791179.1 and WP_026791180.1

143. D Tagatose transport via PEPPyr PTS periplasm (TAGptspp)
   Phosphoenolpyruvate [cytosol] + D-Tagatose [periplasm] -> Pyruvate [cytosol] + D-Tagatose-1-phosphate [cytosol]

144. D Tartrate facilitated transport periplasm (TARTRDtpp)
   D-tartrate [periplasm] <-> D-tartrate [cytosol]

145. Taurine transport via ABC system (periplasm) (TAURabcpp), EC 3.6.3.36
   ATP [cytosol] + H2O [cytosol] + Taurine [periplasm] -> ADP [cytosol] + H+ [cytosol] + Phosphate [cytosol] + Taurine [cytosol]
   Genes: WP_026789353.1 and WP_026789354.1 and WP_026791179.1

146. Toluene transport via diffusion (TOLtpp)
   Toluene [periplasm] <-> Toluene [cytosol]

147. L-tryptophan reversible transport via proton symport (periplasm) (TRPt2rpp)
   H+ [periplasm] + L-Tryptophan [periplasm] <-> H+ [cytosol] + L-Tryptophan [cytosol]
   Genes: WP_026790716.1 or WP_026791825.1

148. L-tyrosine reversible transport via proton symport (periplasm) (TYRt2rpp)
   H+ [periplasm] + L-Tyrosine [periplasm] <-> H+ [cytosol] + L-Tyrosine [cytosol]
   Genes: WP_026790716.1 or WP_026791825.1

149. UHBZ1t LPAREN pp RPAREN (UHBZ1t_pp)
   H+ [periplasm] + 4-Hydroxybenzoate [periplasm] <-> 4-Hydroxybenzoate [cytosol] + H+ [cytosol]

150. Uracil transport in via proton symport (periplasm) (URAt2pp)
   H+ [periplasm] + Uracil [periplasm] -> H+ [cytosol] + Uracil [cytosol]
   Genes: WP_026789874.1

151. Urea transport via facilitate diffusion (periplasm) (UREAtpp)
   Urea [periplasm] <-> Urea [cytosol]

152. L-valine transport via ABC system (periplasm) (VALabcpp)
   ATP [cytosol] + H2O [cytosol] + L-Valine [periplasm] -> ADP [cytosol] + H+ [cytosol] + Phosphate [cytosol] + L-Valine [cytosol]
   Genes: (WP_026791793.1 and WP_026791794.1 and WP_026791795.1 and WP_026791796.1) or (WP_026791161.1 and WP_026792444.1 and WP_026792445.1 and WP_026792446.1 and WP_026792450.1)

153. D-xylose transport via ABC system (periplasm) (XYLabcpp)
   ATP [cytosol] + H2O [cytosol] + D-Xylose [periplasm] -> ADP [cytosol] + H+ [cytosol] + Phosphate [cytosol] + D-Xylose [cytosol]
   Genes: WP_026791154.1 and WP_026791155.1 and WP_026791156.1

154. L-arabinose transport via ABC system (periplasm) (ARBabcpp), EC 3.6.3.17
   ATP [cytosol] + H2O [cytosol] + L-Arabinose [periplasm] -> ADP [cytosol] + L-Arabinose [cytosol] + H+ [cytosol] + Phosphate [cytosol]
   Genes: WP_026791246.1 and WP_026791247.1 and WP_051228562.1

155. L-arabinose transport via proton antiport (periplasm) (ARBt3ipp)
   L-Arabinose [cytosol] + H+ [periplasm] -> H+ [cytosol] + L-Arabinose [periplasm]
   Genes: WP_051228109.1

156. L-arginine transport via ABC system (periplasm) (ARGabcpp), EC 3.6.3.21
   ATP [cytosol] + H2O [cytosol] + L-Arginine [periplasm] -> ADP [cytosol] + L-Arginine [cytosol] + H+ [cytosol] + Phosphate [cytosol]
   Genes: (WP_026791999.1 and WP_084632639.1) or (WP_026791793.1 and WP_026791794.1 and WP_026791795.1 and WP_026791796.1)

157. L-arginine transport out via proton antiport (cytoplasm to periplasm) (ARGt3pp)
   L-Arginine [cytosol] + H+ [periplasm] -> H+ [cytosol] + L-Arginine [periplasm]
   Genes: WP_026792838.1

158. Arsenate reversible transport via symport (periplasm) (ASO4rt2rpp)
   H+ [periplasm] + Arsenate [periplasm] <-> Arsenate [cytosol] + H+ [cytosol]
   Genes: WP_036839035.1

159. Arsenate transporter via sodium antiport (periplasm) (ASO4t4pp)
   Arsenate [cytosol] + Sodium [periplasm] -> Sodium [cytosol] + Arsenate [periplasm]
   Genes: WP_026793218.1

160. L-cysteine uptake via ABC system (periplasm) (CYSabcpp), EC 3.6.3.21
   ATP [cytosol] + H2O [cytosol] + L-Cysteine [periplasm] -> ADP [cytosol] + L-Cysteine [cytosol] + H+ [cytosol] + Phosphate [cytosol]
   Genes: WP_026789458.1 and WP_026791076.1 and WP_026791077.1

161. L-cysteine export via facilitated transport (CYStpp)
   L-Cysteine [cytosol] -> L-Cysteine [periplasm]
   Genes: WP_026790041.1 or WP_026791697.1 or WP_026793116.1

162. D-arabinose transport via ABC system (periplasm) (DARBabcpp)
   ATP [cytosol] + H2O [cytosol] + D Arabinose [periplasm] -> ADP [cytosol] + H+ [cytosol] + Phosphate [cytosol] + D Arabinose [cytosol]
   Genes: (WP_026791039.1 and WP_026791246.1 and WP_051228562.1) or (WP_026791246.1 and WP_026791247.1 and WP_051228562.1)

163. D-arabinose transport via proton antiport (periplasm) (DARBt3ipp)
   H+ [periplasm] + D Arabinose [cytosol] -> H+ [cytosol] + D Arabinose [periplasm]
   Genes: WP_051228109.1 or WP_051228680.1

164. Formate transport via proton symport (uptake only, periplasm) (FORt2pp)
   Formate [periplasm] + H+ [periplasm] -> Formate [cytosol] + H+ [cytosol]
   Genes: WP_026791775.1

165. Formate transport via diffusion (cytoplasm to periplasm) (FORtppi)
   Formate [cytosol] -> Formate [periplasm]
   Genes: WP_026791775.1

166. Oxalate:Formate antiporter (periplasm) (OXFOt4pp)
   Formate [cytosol] + Oxalate [periplasm] <-> Oxalate [cytosol] + Formate [periplasm]
   Genes: WP_026793050.1

167. Glutathione export via ABC system (cytoplasm to periplasm) (GTHRDabc2pp)
   ATP [cytosol] + Reduced glutathione [cytosol] + H2O [cytosol] -> ADP [cytosol] + H+ [cytosol] + Phosphate [cytosol] + Reduced glutathione [periplasm]

168. Reduced glutathione via ABC system (periplasm) (GTHRDabcpp)
   ATP [cytosol] + H2O [cytosol] + Reduced glutathione [periplasm] -> ADP [cytosol] + Reduced glutathione [cytosol] + H+ [cytosol] + Phosphate [cytosol]
   Genes: (WP_026789785.1 and WP_026789786.1 and WP_026789787.1 and WP_026789789.1) or (WP_026789786.1 and WP_026789787.1 and WP_026789789.1 and WP_026790428.1) or (WP_026789786.1 and WP_026789787.1 and WP_026789789.1 and WP_026790486.1)

169. L-lysine transport via ABC system (periplasm) (LYSabcpp), EC 3.6.3.21
   ATP [cytosol] + H2O [cytosol] + L-Lysine [periplasm] -> ADP [cytosol] + H+ [cytosol] + L-Lysine [cytosol] + Phosphate [cytosol]
   Genes: (WP_026791999.1 and WP_084632639.1) or (WP_026791189.1 and WP_026791190.1 and WP_026791191.1 and WP_026791223.1)

170. L-lysine transport out via proton antiport (cytoplasm to periplasm) (LYSt3pp)
   L-Lysine [cytosol] + H+ [periplasm] -> H+ [cytosol] + L-Lysine [periplasm]
   Genes: WP_026792470.1 or WP_026792838.1

171. Spermidine transport via ABC system (periplasm) (SPMDabcpp), EC 3.6.3.31
   ATP [cytosol] + H2O [cytosol] + Spermidine [periplasm] -> ADP [cytosol] + H+ [cytosol] + Phosphate [cytosol] + Spermidine [cytosol]
   Genes: (WP_026789449.1 and WP_026789451.1 and WP_051227982.1 and WP_084632638.1) or (WP_026789529.1 and WP_026789531.1 and WP_026790033.1 and WP_026790615.1) or (WP_026789529.1 and WP_026790033.1 and WP_026790615.1 and WP_026791611.1) or (WP_026789529.1 and WP_026790033.1 and WP_026790846.1 and WP_026791611.1)

172. Spermidine transport out via proton antiport (periplasm) (SPMDt3pp)
   Spermidine [cytosol] + H+ [periplasm] -> H+ [cytosol] + Spermidine [periplasm]
   Genes: WP_026792014.1 and WP_026792076.1

173. Succinate transport via proton symport (2 H) (periplasm) (SUCCt2_2pp)
   2 H+ [periplasm] + Succinate [periplasm] -> 2 H+ [cytosol] + Succinate [cytosol]
   Genes: WP_036837961.1

174. Succinate transport out via proton antiport (periplasm) (SUCCt3pp)
   Succinate [cytosol] + H+ [periplasm] -> H+ [cytosol] + Succinate [periplasm]

175. L-threonine transport via ABC system (periplasm) (THRabcpp)
   ATP [cytosol] + H2O [cytosol] + L-Threonine [periplasm] -> ADP [cytosol] + H+ [cytosol] + Phosphate [cytosol] + L-Threonine [cytosol]
   Genes: WP_026791161.1 and WP_026792444.1 and WP_026792445.1 and WP_026792446.1 and WP_026792450.1

176. L-threonine efflux transport via proton antiport (periplasm) (THRt2pp)
   L-Threonine [cytosol] + H+ [periplasm] -> H+ [cytosol] + L-Threonine [periplasm]
   Genes: WP_026791540.1 or WP_036840901.1